One subsystem of EMBL GEMs Alistipes inops 627, a genome-scale metabolic model of Alistipes inops 627: 14 reactions and 13 genes.
The model file names no subsystems; reactions are grouped by the subsystem or pathway that their identifiers have in BiGG, VMH, KEGG or MetaCyc, so a group may be only a fragment of its pathway.

1. 3-deoxy-D-arabino-heptulosonate 7-phosphate synthetase, EC 2.5.1.54
   D-Erythrose 4-phosphate + H2O + Phosphoenolpyruvate => 2-Dehydro-3-deoxy-D-arabino-heptonate 7-phosphate + Phosphate  (cytosol)
   Genes: WP_035471116.1

2. 3-dehydroquinate synthase, EC 4.2.3.4
   2-Dehydro-3-deoxy-D-arabino-heptonate 7-phosphate => 3-Dehydroquinate + Phosphate  (cytosol)
   Genes: WP_022064062.1

3. 3-dehydroquinate dehydratase, irreversible, EC 4.2.1.10
   3-Dehydroquinate => 3-Dehydroshikimate + H2O  (cytosol)
   Genes: WP_035473187.1

4. Shikimate dehydrogenase, EC 1.1.1.282
   3-Dehydroshikimate + H+ + Nicotinamide adenine dinucleotide phosphate - reduced <=> Nicotinamide adenine dinucleotide phosphate + Shikimate  (cytosol)
   Genes: WP_035473163.1

5. Shikimate kinase, EC 2.7.1.71
   ATP + Shikimate => ADP + H+ + Shikimate 5-phosphate  (cytosol)
   Genes: WP_035472177.1

6. 3-phosphoshikimate 1-carboxyvinyltransferase, EC 2.5.1.19
   Phosphoenolpyruvate + Shikimate 5-phosphate <=> 5-O-(1-Carboxyvinyl)-3-phosphoshikimate + Phosphate  (cytosol)
   Genes: WP_035471842.1

7. Chorismate synthase, EC 4.2.3.5
   5-O-(1-Carboxyvinyl)-3-phosphoshikimate => Chorismate + Phosphate  (cytosol)
   Genes: WP_035471840.1

8. Chorismate mutase, EC 5.4.99.5
   Chorismate => Prephenate  (cytosol)

9. Prephenate dehydrogenase, EC 1.3.1.12
   Nicotinamide adenine dinucleotide + Prephenate => 3-(4-Hydroxyphenyl)pyruvate + CO2 + Nicotinamide adenine dinucleotide - reduced  (cytosol)

10. Tyrosine transaminase, EC 2.6.1.1, 2.6.1.5, 2.6.1.57
   2-Oxoglutarate + L-Tyrosine <=> 3-(4-Hydroxyphenyl)pyruvate + L-Glutamate  (cytosol)
   Genes: WP_022064080.1

11. Phenylalanine transaminase, EC 2.6.1.9
   2-Oxoglutarate + L-Phenylalanine <=> L-Glutamate + Phenylpyruvate  (cytosol)
   Genes: WP_022064080.1

12. Indolepyruvate ferredoxin oxidoreductase (phenylpyvurate)
   Coenzyme A + Phenylpyruvate + Ferredoxin (oxidized form 4:2) <=> CO2 + H+ + Phenylacetyl-CoA + Ferredoxin (reduced form 4:2)  (cytosol)
   Genes: WP_022063532.1 and WP_022063533.1 and WP_022063534.1 and WP_022063535.1

13. Indolepyruvate ferredoxin oxidoreductase
   Coenzyme A + Indolepyruvate + Ferredoxin (oxidized form 4:2) <=> CO2 + H+ + Ferredoxin (reduced form 4:2) + S-2-(indol-3-yl)acetyl-CoA  (cytosol)
   Genes: WP_022063532.1 and WP_022063533.1 and WP_022063534.1 and WP_022063535.1

14. Tryptophanase (L-tryptophan), EC 4.1.99.1
   H2O + L-Tryptophan <=> Indole + Ammonium + Pyruvate  (cytosol)
   Genes: WP_022062747.1

Subsystem: Tyrosine, Tryptophan, and Phenylalanine Metabolism